Organism: Zea mays. Proteins placed by automatic annotation (unreviewed entries).

Sub-pathway: prephenate from chorismate
Step 1 of 1: chorismate mutase (EC 5.4.99.5). Genes: B4G0R4, B6TF54, B6TU00, B8A1Z5, C0PPE1, LOC103653478 (K7U499), LOC103636619 (K7V8J3)
  chorismate = prephenate [RHEA:13897]

Not placed at a step:
Other members. Genes: LOC103636619 (A0A804QXR6)

Pathway: prephenate biosynthesis (metabolic intermediate biosynthesis) in Zea mays.
